ketogenesis in Pleurocladia lacustris
Subsystem of phaeogem Pleurocladia lacustris, a genome-scale metabolic model of Pleurocladia lacustris. It holds 3 reactions and 12 genes.

1. Acetyl-CoA:acetyl-CoA C-acetyltransferase
   2 acetyl-CoA ⇌ acetoacetyl-CoA + CoA  (cytosol)
   Genes: (P_lacustris_contig1882_5181_1) or (P_lacustris_contig461_10835_1) or (P_lacustris_contig118_1358_1) or (P_lacustris_contig79_14474_1) or (P_lacustris_contig839_14925_1) or (P_lacustris_contig896_15425_1)

2. (S)-3-Hydroxy-3-methylglutaryl-CoA acetoacetyl-CoA-lyase
   acetoacetyl-CoA + H2O + acetyl-CoA ⇌ H+ + CoA + (S)-3-hydroxy-3-methylglutaryl-CoA  (cytosol)
   Genes: (P_lacustris_contig1597_3851_1) or (P_lacustris_contig108_675_1) or (P_lacustris_contig1578_3768_1) or (P_lacustris_contig1597_3851_1 and P_lacustris_contig1578_3768_1) or (P_lacustris_contig631_12874_1)

3. (S)-3-Hydroxy-3-methylglutaryl-CoA acetoacetate-lyase
   (S)-3-hydroxy-3-methylglutaryl-CoA → acetoacetate + acetyl-CoA  (cytosol)
   Genes: (P_lacustris_contig71_13730_1) or (P_lacustris_contig1906_5292_1)

Genes: P_lacustris_contig1882_5181_1, P_lacustris_contig461_10835_1, P_lacustris_contig118_1358_1, P_lacustris_contig79_14474_1, P_lacustris_contig839_14925_1, P_lacustris_contig896_15425_1, P_lacustris_contig71_13730_1, P_lacustris_contig1906_5292_1, P_lacustris_contig1597_3851_1, P_lacustris_contig108_675_1, P_lacustris_contig1578_3768_1, P_lacustris_contig631_12874_1